One subsystem of Corynebacterium-Pseudopelargi (paromita98/RECONSTRUCTION-OF-GENOME-SCALE-METABOLIC-MODEL), a genome-scale metabolic model of Corynebacterium pseudopelargi: 3 reactions and 1 gene.

reaction | equation | compartment | EC | gene rule | PMID
hydrogen-peroxide:hydrogen-peroxide oxidoreductase | 2 H2O2 → 2 H2O + O2 | cytosol | 1.11.1.6, 1.11.1.21 | NZ_CP033898_1_2204030_2202555 | -
methanol:hydrogen-peroxide oxidoreductase | H2O2 + Methanol → 2 H2O + Formaldehyde | cytosol | 1.11.1.6, 1.11.1.21 | NZ_CP033898_1_2204030_2202555 | -
Hydorogen-peroxide:hydrogen-peroxide oxidoreductase | 4 O2 + 2 3-Hydroxyanthranilate → 2 H+ + 2 H2O2 + 2 O2- + Cinnavalininate | cytosol | 1.11.1.6, 1.11.1.21 | NZ_CP033898_1_2204030_2202555 | -

Subsystem: methanol oxidation to formaldehyde IV